Organism: Paraburkholderia rhizosphaerae. Proteins placed by automatic annotation (unreviewed entries).

Sub-pathway: L-glutamate from L-proline
Step 2 of 2: L-glutamate gamma-semialdehyde dehydrogenase (EC 1.2.1.88); proline dehydrogenase (EC 1.5.5.2). Genes: BX592_10682 (A0A4R8LW11)
  L-glutamate 5-semialdehyde + NAD(+) + H2O = L-glutamate + NADH + 2 H(+) [RHEA:30235]
  L-proline + a quinone = (S)-1-pyrroline-5-carboxylate + a quinol + H(+) [RHEA:23784]

Pathway: L-proline degradation into L-glutamate (amino-acid degradation) in Paraburkholderia rhizosphaerae.
